Streptomycin biosynthesis in Trichophyton verrucosum (strain HKI 0517)
Subsystem of Path2Models BMID000000141105, a genome-scale metabolic model of Trichophyton verrucosum (strain HKI 0517). It holds 4 reactions and 6 genes.
The model assigns no subsystems; reactions are grouped by the KEGG pathway of their KEGG reaction, so a group may be only a fragment of its pathway. Arrows are two-way because the pipeline did not curate directions.

reaction | equation | compartment | EC | gene rule | PMID
MNXR60386_i: 1D-myo-inositol-3-phosphate lyase (isomerizing) | beta-D-glucose 6-phosphate(2-) <-> 1D-myo-inositol 3-phosphate(2-) | intracellular | 5.5.1.4 | TRV_07421 | -
MNXR3546_i: 1D-myo-Inositol 3-phosphate phosphohydrolase | H2O + 1D-myo-inositol 3-phosphate(2-) <-> myo-inositol + phosphate | intracellular | 3.1.3.25 | TRV_01168 | -
MNXR2720_i: ATP:D-glucose 6-phosphotransferase | H(+) + beta-D-glucose 6-phosphate(2-) + ADP <-> ATP + D-glucopyranose | intracellular | 2.7.1.1, 2.7.1.2 | TRV_01433 or TRV_07869 | -
MNXR53829_i: alpha-D-Glucose 1-phosphate 1,6-phosphomutase | beta-D-glucose 6-phosphate(2-) <-> alpha-D-glucose 1-phosphate(2-) | intracellular | 5.4.2.2, 5.4.2.5 | TRV_04519 or TRV_05167 | -